Organism: Campylobacter curvus 525.92. Proteins placed by automatic annotation (unreviewed entries).

Member: lipid IVA 3-deoxy-D-manno-octulosonic acid transferase (EC 2.4.99.12). Genes: kdtA (CCV52592_0673, A7GZB6)
  lipid IVA (E. coli) + CMP-3-deoxy-beta-D-manno-octulosonate = alpha-Kdo-(2->6)-lipid IVA (E. coli) + CMP + H(+) [RHEA:28066]

Pathway: LPS core biosynthesis (bacterial outer membrane biogenesis) in Campylobacter curvus 525.92.
